Steroid biosynthesis - Bordetella hinzii
KEGG pathway bhz00100
Organism: Bordetella hinzii (Prokaryotes > Bacteria > Betaproteobacteria > Bordetella)
Derived from the reference map by orthology, which does not show that the pathway is active here.
Class: Metabolism > Lipid metabolism

[Reactions]
* Delta7-Avenasterol => 5-Dehydroavenasterol. Delta7-Avenasterol + 2 Ferrocytochrome b5 + Oxygen + 2 H+ <=> 5-Dehydroavenasterol + 2 Ferricytochrome b5 + 2 H2O (R07486, EC 1.14.19.20). Catalysed by Delta7-sterol 5-desaturase: ACR54_02498.
* Episterol => 5-Dehydroepisterol. Episterol + 2 Ferrocytochrome b5 + Oxygen + 2 H+ <=> 5-Dehydroepisterol + 2 Ferricytochrome b5 + 2 H2O (R07491, EC 1.14.19.20). Catalysed by Delta7-sterol 5-desaturase: ACR54_02498.
* Lathosterol => 7-Dehydrocholesterol. Lathosterol + 2 Ferrocytochrome b5 + Oxygen + 2 H+ <=> 7-Dehydrocholesterol + 2 Ferricytochrome b5 + 2 H2O (R07215, EC 1.14.19.20). Catalysed by Delta7-sterol 5-desaturase: ACR54_02498.
* Episterol => 5,7,24(28)-Ergostatrienol. Episterol + 2 Ferrocytochrome b5 + Oxygen + 2 H+ <=> 5,7,24(28)-Ergostatrienol + 2 Ferricytochrome b5 + 2 H2O (R07505). Catalysed by Delta7-sterol 5-desaturase: ACR54_02498.

[Compounds on the reference map, across all species]
Cholesterol; trans,trans-Farnesyl diphosphate; Squalene; (S)-2,3-Epoxysqualene; 7-Dehydrocholesterol; Lathosterol; Calcidiol; Calcitriol; Ergosterol; Lanosterol; beta-Sitosterol; Campesterol; Desmosterol; Cycloartenol; Obtusifoliol; Cycloeucalenol; Cholesterol ester; Presqualene diphosphate; 5alpha-Cholest-8-en-3beta-ol; Fecosterol; 4alpha-Methylzymosterol; 7-Dehydrodesmosterol; 14-Demethyllanosterol; 24,25-Dihydrolanosterol; Zymosterol; 5alpha-Cholesta-7,24-dien-3beta-ol; Ergosta-5,7,22,24(28)-tetraen-3beta-ol; Vitamin D2; Stigmasterol; Vitamin D3; Secalciferol; Brassicasterol; Isofucosterol; 24-Methylidenecycloartanol; 4,4-Dimethyl-5alpha-cholesta-8,14,24-trien-3beta-ol; 4alpha-Methyl-5alpha-ergosta-8,14,24(28)-trien-3beta-ol; 24-Methylenelophenol; 24-Ethylidenelophenol; 4alpha-Methylfecosterol; Episterol; 5-Dehydroepisterol; 24-Methylenecholesterol; Delta7-Avenasterol; 5-Dehydroavenasterol; 4alpha-Methylzymosterol-4-carboxylate; 3-Keto-4-methylzymosterol; 4,4-Dimethyl-5alpha-cholesta-8-en-3beta-ol; Calcitetrol; 24-epi-Campesterol; 4alpha-Carboxy-5alpha-cholesta-8,24-dien-3beta-ol; 3beta-Hydroxy-4beta,14alpha-dimethyl-9beta,19-cyclo-5alpha-ergost-24(24(1))-en-4alpha-carboxylate; 3beta-Hydroxyergosta-7,24(24(1))-dien-4alpha-carboxylate; 4alpha-Carboxy-stigmasta-7,24(24(1))-dien-3beta-ol; Cycloeucalenone; Episterone; Avenastenone; Zymosterone

[Related pathways]
* Terpenoid backbone biosynthesis
